Pathway: Galactose metabolism - Methanosarcina horonobensis
KEGG pathway mhor00052
Organism: Methanosarcina horonobensis (Prokaryotes > Archaea > Methanobacteriota > Methanosarcina)
Projected from a reference pathway through KEGG orthologs, so not all of it need apply to this organism.
Class: Metabolism > Carbohydrate metabolism

Galactose degradation, Leloir pathway, galactose => alpha-D-glucose-1P (module M00632, partly present):
1) D-Galactose => alpha-D-Galactose. Reaction R10619. No gene is listed for this step.
2) alpha-D-Galactose => alpha-D-Galactose 1-phosphate. Reaction R01092. No gene is listed for this step.
3) alpha-D-Galactose 1-phosphate + UDP-glucose <=> UDP-alpha-D-galactose + D-Glucose 1-phosphate. UDP-glucose + alpha-D-Galactose 1-phosphate <=> D-Glucose 1-phosphate + UDP-alpha-D-galactose (R00955, EC 2.7.7.12). Catalysed by UDPglucose--hexose-1-phosphate uridylyltransferase: MSHOH_0838.
4) UDP-alpha-D-galactose <=> UDP-glucose. UDP-glucose <=> UDP-alpha-D-galactose (R00291, EC 5.1.3.2). Catalysed by UDP-glucose 4-epimerase: MSHOH_0221.

Further reactions:
D-Glucose 1-phosphate <=> UDP-glucose. UTP + D-Glucose 1-phosphate <=> Diphosphate + UDP-glucose (R00289, EC 2.7.7.9). Catalysed by UTP--glucose-1-phosphate uridylyltransferase: MSHOH_0222.
D-Glucose 1-phosphate <=> alpha-D-Glucose 6-phosphate (R00959, EC 5.4.2.2). Catalysed by phosphomannomutase / phosphoglucomutase: MSHOH_2522, MSHOH_3883.

Compounds on the reference map, across all species:
UDP-glucose; D-Glucose; UDP-alpha-D-galactose; D-Fructose 6-phosphate; Sucrose; D-Fructose; D-Glucose 1-phosphate; Glycerone phosphate; Glycerol; D-Glyceraldehyde 3-phosphate; D-Galactose; myo-Inositol; D-Mannose; Lactose; alpha-D-Glucose; alpha-D-Galactose 1-phosphate; Raffinose; D-Glyceraldehyde; alpha-D-Glucose 6-phosphate; D-Sorbitol; D-Tagatose; D-Galactonate; alpha-D-Galactose; D-Tagatose 6-phosphate; D-Galactose 6-phosphate; N-Acetyl-D-galactosamine; 2-Dehydro-3-deoxy-D-galactonate; alpha-D-Galactosyl-(1->3)-1D-myo-inositol; 2-Dehydro-3-deoxy-6-phospho-D-galactonate; Stachyose; Galactitol; D-Galactosamine; D-Galactono-1,5-lactone; D-Galactono-1,4-lactone; UDP-alpha-D-galactofuranose; D-Tagatose 1,6-bisphosphate; Lactose 6'-phosphate; Melibiitol; Epimelibiose; 3-beta-D-Galactosyl-sn-glycerol; Melibiose; D-Gal alpha 1->6D-Gal alpha 1->6D-Glucose; Galactan; Galactitol 1-phosphate; N-Acetyl-D-galactosamine 6-phosphate; D-Galactosamine 6-phosphate

Related pathways:
Glycolysis / Gluconeogenesis; Pentose phosphate pathway; Pentose and glucuronate interconversions; Fructose and mannose metabolism; Amino sugar and nucleotide sugar metabolism
